Congenital Central Hypoventilation Syndrome 1
Mus musculus, Rat Genome Database disease ontology annotations

Identifier: DOID:9000270
Synonyms: CCHS1; congenital central hypoventilation syndrome 1 with or without Hirschsprung disease
Parent terms: is a congenital central hypoventilation syndrome
Evidence codes: ISO sequence orthology

Genes annotated directly (2):
- Phox2b (paired-like homeobox 2b): ISO from OMIM; ISO from ClinVar PMID:12631670
- Ret (ret proto-oncogene): ISO from ClinVar PMID:10090908
